Keratan sulfate degradation in Vulpes vulpes
Subsystem of 9627 (GEMsforTrophicLevels), a genome-scale metabolic model of Vulpes vulpes. It holds 76 reactions and 13 genes.

1. HMR_7373, EC 3.2.1.51
   H2O + keratan sulfate I -> 6-deoxy-L-galactose + keratan sulfate I, degradation product 1  (extracellular)
   Genes: FUCA2 or FUCA1

2. HMR_7375, EC 3.2.1.51
   H2O + keratan sulfate I -> 6-deoxy-L-galactose + keratan sulfate I, degradation product 1  (lysosome)
   Genes: FUCA2 or FUCA1

3. HMR_7376, EC 3.5.1.26
   H2O + keratan sulfate I, degradation product 1 -> [protein]-L-asparagine + keratan sulfate I, degradation product 2  (lysosome)
   Genes: AGA

4. HMR_7377, EC 3.2.1.96
   H2O + keratan sulfate I, degradation product 2 -> keratan sulfate I, degradation product 3 + N-acetylglucosamine  (lysosome)
   Genes: ENGASE

5. HMR_7378, EC 3.1.6.4, 3.2.1.18, 3.2.1.23, 3.4.16.5
   H2O + keratan sulfate I, degradation product 3 -> keratan sulfate I, degradation product 4 + N-acetylneuraminate  (lysosome)
   Genes: GALNS and CTSA and GLB1 and NEU1

6. HMR_7379, EC 3.1.6.4, 3.2.1.18, 3.2.1.23, 3.4.16.5
   H2O + keratan sulfate I, degradation product 4 -> H+ + keratan sulfate I, degradation product 5 + sulfate  (lysosome)
   Genes: GALNS and CTSA and GLB1 and NEU1

7. HMR_7380, EC 3.1.6.4, 3.2.1.18, 3.2.1.23, 3.4.16.5
   2 H2O + keratan sulfate I, degradation product 5 -> 2 galactose + keratan sulfate I, degradation product 6  (lysosome)
   Genes: GALNS and CTSA and GLB1 and NEU1

8. HMR_7381, EC 3.1.6.14
   H2O + keratan sulfate I, degradation product 6 -> H+ + keratan sulfate I, degradation product 7 + sulfate  (lysosome)
   Genes: GNS

9. HMR_7383, EC 3.2.1.52
   2 H2O + keratan sulfate I, degradation product 7 -> keratan sulfate I, degradation product 8 + 2 N-acetylglucosamine  (lysosome)
   Genes: HEXD or HEXB or HEXA

10. HMR_7384, EC 3.1.6.4, 3.2.1.18, 3.2.1.23, 3.4.16.5
   H2O + keratan sulfate I, degradation product 8 -> galactose + keratan sulfate I, degradation product 9  (lysosome)
   Genes: GALNS and CTSA and GLB1 and NEU1

11. HMR_7385, EC 3.1.6.14
   H2O + keratan sulfate I, degradation product 9 -> H+ + keratan sulfate I, degradation product 10 + sulfate  (lysosome)
   Genes: GNS

12. HMR_7386, EC 3.2.1.52
   H2O + keratan sulfate I, degradation product 10 -> keratan sulfate I, degradation product 11 + N-acetylglucosamine  (lysosome)
   Genes: HEXD or HEXB or HEXA

13. HMR_7388, EC 3.1.6.4, 3.2.1.18, 3.2.1.23, 3.4.16.5
   H2O + keratan sulfate I, degradation product 11 -> galactose + keratan sulfate I, degradation product 12  (lysosome)
   Genes: GALNS and CTSA and GLB1 and NEU1

14. HMR_7389, EC 3.1.6.14
   H2O + keratan sulfate I, degradation product 12 -> H+ + keratan sulfate I, degradation product 13 + sulfate  (lysosome)
   Genes: GNS

15. HMR_7390, EC 3.2.1.52
   H2O + keratan sulfate I, degradation product 13 -> keratan sulfate I, degradation product 14 + N-acetylglucosamine  (lysosome)
   Genes: HEXD or HEXB or HEXA

16. HMR_7392, EC 3.1.6.4, 3.2.1.18, 3.2.1.23, 3.4.16.5
   H2O + keratan sulfate I, degradation product 14 -> galactose + keratan sulfate I, degradation product 15  (lysosome)
   Genes: GALNS and CTSA and GLB1 and NEU1

17. HMR_7393, EC 3.1.6.14
   H2O + keratan sulfate I, degradation product 15 -> H+ + keratan sulfate I, degradation product 16 + sulfate  (lysosome)
   Genes: GNS

18. HMR_7394, EC 3.2.1.52
   H2O + keratan sulfate I, degradation product 16 -> keratan sulfate I, degradation product 17 + N-acetylglucosamine  (lysosome)
   Genes: HEXD or HEXB or HEXA

19. HMR_7396, EC 3.1.6.4, 3.2.1.18, 3.2.1.23, 3.4.16.5
   H2O + keratan sulfate I, degradation product 17 -> galactose + keratan sulfate I, degradation product 18  (lysosome)
   Genes: GALNS and CTSA and GLB1 and NEU1

20. HMR_7397, EC 3.1.6.14
   H2O + keratan sulfate I, degradation product 18 -> H+ + keratan sulfate I, degradation product 19 + sulfate  (lysosome)
   Genes: GNS

21. HMR_7399, EC 3.2.1.52
   H2O + keratan sulfate I, degradation product 19 -> keratan sulfate I, degradation product 20 + N-acetylglucosamine  (lysosome)
   Genes: HEXD or HEXB or HEXA

22. HMR_7400, EC 3.1.6.4, 3.2.1.18, 3.2.1.23, 3.4.16.5
   H2O + keratan sulfate I, degradation product 20 -> galactose + keratan sulfate I, degradation product 21  (lysosome)
   Genes: GALNS and CTSA and GLB1 and NEU1

23. HMR_7401, EC 3.1.6.14
   H2O + keratan sulfate I, degradation product 21 -> H+ + keratan sulfate I, degradation product 22 + sulfate  (lysosome)
   Genes: GNS

24. HMR_7402, EC 3.2.1.52
   H2O + keratan sulfate I, degradation product 22 -> keratan sulfate I, degradation product 23 + N-acetylglucosamine  (lysosome)
   Genes: HEXD or HEXB or HEXA

25. HMR_7404, EC 3.1.6.4, 3.2.1.18, 3.2.1.23, 3.4.16.5
   H2O + keratan sulfate I, degradation product 23 -> galactose + keratan sulfate I, degradation product 24  (lysosome)
   Genes: GALNS and CTSA and GLB1 and NEU1

26. HMR_7405, EC 3.1.6.14
   H2O + keratan sulfate I, degradation product 24 -> H+ + keratan sulfate I, degradation product 25 + sulfate  (lysosome)
   Genes: GNS

27. HMR_7406, EC 3.2.1.52
   H2O + keratan sulfate I, degradation product 25 -> keratan sulfate I, degradation product 26 + N-acetylglucosamine  (lysosome)
   Genes: HEXD or HEXB or HEXA

28. HMR_7408, EC 3.1.6.4, 3.2.1.18, 3.2.1.23, 3.4.16.5
   H2O + keratan sulfate I, degradation product 26 -> galactose + keratan sulfate I, degradation product 27  (lysosome)
   Genes: GALNS and CTSA and GLB1 and NEU1

29. HMR_7409, EC 3.1.6.14
   H2O + keratan sulfate I, degradation product 27 -> H+ + keratan sulfate I, degradation product 28 + sulfate  (lysosome)
   Genes: GNS

30. HMR_7410, EC 3.2.1.52
   H2O + keratan sulfate I, degradation product 28 -> keratan sulfate I, degradation product 29 + N-acetylglucosamine  (lysosome)
   Genes: HEXD or HEXB or HEXA

31. HMR_7412, EC 3.1.6.4, 3.2.1.18, 3.2.1.23, 3.4.16.5
   H2O + keratan sulfate I, degradation product 29 -> galactose + keratan sulfate I, degradation product 30  (lysosome)
   Genes: GALNS and CTSA and GLB1 and NEU1

32. HMR_7413, EC 3.1.6.14
   H2O + keratan sulfate I, degradation product 30 -> H+ + keratan sulfate I, degradation product 31 + sulfate  (lysosome)
   Genes: GNS

33. HMR_7414, EC 3.2.1.52
   H2O + keratan sulfate I, degradation product 31 -> keratan sulfate I, degradation product 32 + N-acetylglucosamine  (lysosome)
   Genes: HEXD or HEXB or HEXA

34. HMR_7416, EC 3.1.6.4, 3.2.1.18, 3.2.1.23, 3.4.16.5
   H2O + keratan sulfate I, degradation product 32 -> galactose + keratan sulfate I, degradation product 33  (lysosome)
   Genes: GALNS and CTSA and GLB1 and NEU1

35. HMR_7417, EC 3.1.6.14
   H2O + keratan sulfate I, degradation product 33 -> H+ + keratan sulfate I, degradation product 34 + sulfate  (lysosome)
   Genes: GNS

36. HMR_7419, EC 3.2.1.52
   H2O + keratan sulfate I, degradation product 34 -> keratan sulfate I, degradation product 35 + N-acetylglucosamine  (lysosome)
   Genes: HEXD or HEXB or HEXA

37. HMR_7420, EC 3.1.6.4, 3.2.1.18, 3.2.1.23, 3.4.16.5
   H2O + keratan sulfate I, degradation product 35 -> galactose + keratan sulfate I, degradation product 36  (lysosome)
   Genes: GALNS and CTSA and GLB1 and NEU1

38. HMR_7421, EC 3.1.6.14
   H2O + keratan sulfate I, degradation product 36 -> H+ + keratan sulfate I, degradation product 37 + sulfate  (lysosome)
   Genes: GNS

39. HMR_7422, EC 3.2.1.52
   H2O + keratan sulfate I, degradation product 37 -> keratan sulfate I, degradation product 38 + N-acetylglucosamine  (lysosome)
   Genes: HEXD or HEXB or HEXA

40. HMR_7424, EC 3.1.6.4, 3.2.1.18, 3.2.1.23, 3.4.16.5
   H2O + keratan sulfate I, degradation product 38 -> galactose + keratan sulfate I, degradation product 39  (lysosome)
   Genes: GALNS and CTSA and GLB1 and NEU1

41. HMR_7425, EC 3.2.1.52
   H2O + keratan sulfate I, degradation product 39 -> keratan sulfate I, degradation product 40 + N-acetylglucosamine  (lysosome)
   Genes: HEXD or HEXB or HEXA

42. HMR_7426, EC 3.1.6.4, 3.2.1.18, 3.2.1.23, 3.4.16.5
   H2O + keratan sulfate I, degradation product 40 -> galactose + keratan sulfate I, degradation product 41  (lysosome)
   Genes: GALNS and CTSA and GLB1 and NEU1

43. HMR_7427, EC 3.2.1.52
   H2O + keratan sulfate I, degradation product 41 -> (alpha-D-mannosyl)2-beta-D-mannosyl-N-acetylglucosamine + N-acetylglucosamine  (lysosome)
   Genes: HEXD or HEXB or HEXA

44. HMR_7423, EC 3.2.1.52
   2 H2O + keratan sulfate I, degradation product 36 -> H+ + keratan sulfate I, degradation product 38 + N-acetylglucosamine + sulfate  (lysosome)
   Genes: HEXD or HEXB or HEXA

45. HMR_7418, EC 3.2.1.52
   2 H2O + keratan sulfate I, degradation product 33 -> H+ + keratan sulfate I, degradation product 35 + N-acetylglucosamine + sulfate  (lysosome)
   Genes: HEXD or HEXB or HEXA

46. HMR_7415, EC 3.2.1.52
   2 H2O + keratan sulfate I, degradation product 30 -> H+ + keratan sulfate I, degradation product 32 + N-acetylglucosamine + sulfate  (lysosome)
   Genes: HEXD or HEXB or HEXA

47. HMR_7411, EC 3.2.1.52
   2 H2O + keratan sulfate I, degradation product 27 -> H+ + keratan sulfate I, degradation product 29 + N-acetylglucosamine + sulfate  (lysosome)
   Genes: HEXD or HEXB or HEXA

48. HMR_7407, EC 3.2.1.52
   2 H2O + keratan sulfate I, degradation product 24 -> H+ + keratan sulfate I, degradation product 26 + N-acetylglucosamine + sulfate  (lysosome)
   Genes: HEXD or HEXB or HEXA

49. HMR_7403, EC 3.2.1.52
   2 H2O + keratan sulfate I, degradation product 21 -> H+ + keratan sulfate I, degradation product 23 + N-acetylglucosamine + sulfate  (lysosome)
   Genes: HEXD or HEXB or HEXA

50. HMR_7398, EC 3.2.1.52
   2 H2O + keratan sulfate I, degradation product 18 -> H+ + keratan sulfate I, degradation product 20 + N-acetylglucosamine + sulfate  (lysosome)
   Genes: HEXD or HEXB or HEXA

51. HMR_7395, EC 3.2.1.52
   2 H2O + keratan sulfate I, degradation product 15 -> H+ + keratan sulfate I, degradation product 17 + N-acetylglucosamine + sulfate  (lysosome)
   Genes: HEXD or HEXB or HEXA

52. HMR_7391, EC 3.2.1.52
   2 H2O + keratan sulfate I, degradation product 12 -> H+ + keratan sulfate I, degradation product 14 + N-acetylglucosamine + sulfate  (lysosome)
   Genes: HEXD or HEXB or HEXA

53. HMR_7387, EC 3.2.1.52
   2 H2O + keratan sulfate I, degradation product 9 -> H+ + keratan sulfate I, degradation product 11 + N-acetylglucosamine + sulfate  (lysosome)
   Genes: HEXD or HEXB or HEXA

54. HMR_7382, EC 3.2.1.52
   3 H2O + keratan sulfate I, degradation product 6 -> H+ + keratan sulfate I, degradation product 8 + 2 N-acetylglucosamine + sulfate  (lysosome)
   Genes: HEXD or HEXB or HEXA

55. HMR_7455, EC 3.1.6.4, 3.2.1.18, 3.2.1.23, 3.4.16.5
   H2O + keratan sulfate II (core 2-linked) -> keratan sulfate II (core 2-linked), degradation product 1 + N-acetylneuraminate  (lysosome)
   Genes: GALNS and CTSA and GLB1 and NEU1

56. HMR_7456, EC 3.1.6.4, 3.2.1.18, 3.2.1.23, 3.4.16.5
   H2O + keratan sulfate II (core 2-linked), degradation product 1 -> H+ + keratan sulfate II (core 2-linked), degradation product 2 + sulfate  (lysosome)
   Genes: GALNS and CTSA and GLB1 and NEU1

57. HMR_7457, EC 3.1.6.4, 3.2.1.18, 3.2.1.23, 3.4.16.5
   2 H2O + keratan sulfate II (core 2-linked), degradation product 2 -> 2 galactose + keratan sulfate II (core 2-linked), degradation product 3  (lysosome)
   Genes: GALNS and CTSA and GLB1 and NEU1

58. HMR_7458, EC 3.1.6.14
   H2O + keratan sulfate II (core 2-linked), degradation product 3 -> H+ + keratan sulfate II (core 2-linked), degradation product 4 + sulfate  (lysosome)
   Genes: GNS

59. HMR_7460, EC 3.2.1.52
   H2O + keratan sulfate II (core 2-linked), degradation product 4 -> keratan sulfate II (core 2-linked), degradation product 5 + N-acetylglucosamine  (lysosome)
   Genes: HEXD or HEXB or HEXA

60. HMR_7461, EC 3.1.6.4, 3.2.1.18, 3.2.1.23, 3.4.16.5
   H2O + keratan sulfate II (core 2-linked), degradation product 5 -> galactose + keratan sulfate II (core 2-linked), degradation product 6  (lysosome)
   Genes: GALNS and CTSA and GLB1 and NEU1

61. HMR_7462, EC 3.2.1.52
   2 H2O + keratan sulfate II (core 2-linked), degradation product 6 -> H+ + keratan sulfate II (core 2-linked), degradation product 8 + N-acetylglucosamine + sulfate  (lysosome)
   Genes: HEXD or HEXB or HEXA

62. HMR_7465, EC 3.1.6.4, 3.2.1.18, 3.2.1.23, 3.4.16.5
   H2O + keratan sulfate II (core 2-linked), degradation product 8 -> galactose + keratan sulfate II (core 2-linked), degradation product 9  (lysosome)
   Genes: GALNS and CTSA and GLB1 and NEU1

63. HMR_7466, EC 3.2.1.52
   H2O + keratan sulfate II (core 2-linked), degradation product 9 -> F1alpha + N-acetylglucosamine  (lysosome)
   Genes: HEXD or HEXB or HEXA

64. HMR_7467, EC 3.1.6.4, 3.2.1.18, 3.2.1.23, 3.4.16.5
   F1alpha + H2O -> core 6 + galactose  (lysosome)
   Genes: GALNS and CTSA and GLB1 and NEU1

65. HMR_7468
   core 6 + H2O -> N-acetylglucosamine + Tn-antigen  (lysosome)

66. Alpha-N-Acetylgalactosaminidase, EC 3.2.1.49
   H+ + Tn-antigen + UDP -> [protein]-L-serine + UDP-N-acetyl-D-galactosamine  (lysosome)
   Genes: NAGA

67. N-Acetylgalactosaminidase, Alpha-, EC 3.2.1.49
   H+ + Tn-antigen + UDP -> UDP-N-acetyl-D-galactosamine + Protein-Linked Serine Or Threonine Residue (O-Glycosylation Site)  (lysosome)
   Genes: NAGA
   Evidence: PMID 2174888, 2551294

68. HMR_7463, EC 3.1.6.14
   H2O + keratan sulfate II (core 2-linked), degradation product 6 -> H+ + keratan sulfate II (core 2-linked), degradation product 7 + sulfate  (lysosome)
   Genes: GNS

69. HMR_7464, EC 3.2.1.52
   H2O + keratan sulfate II (core 2-linked), degradation product 7 -> keratan sulfate II (core 2-linked), degradation product 8 + N-acetylglucosamine  (lysosome)
   Genes: HEXD or HEXB or HEXA

70. HMR_7459, EC 3.2.1.52
   2 H2O + keratan sulfate II (core 2-linked), degradation product 3 -> H+ + keratan sulfate II (core 2-linked), degradation product 5 + N-acetylglucosamine + sulfate  (lysosome)
   Genes: HEXD or HEXB or HEXA

71. HMR_7484, EC 3.1.6.4, 3.2.1.18, 3.2.1.23, 3.4.16.5
   H2O + keratan sulfate II (core 4-linked) -> keratan sulfate II (core 4-linked), degradation product 1 + N-acetylneuraminate  (lysosome)
   Genes: GALNS and CTSA and GLB1 and NEU1

72. HMR_7485, EC 3.1.6.4, 3.2.1.18, 3.2.1.23, 3.4.16.5
   H2O + keratan sulfate II (core 4-linked), degradation product 1 -> H+ + keratan sulfate II (core 4-linked), degradation product 2 + sulfate  (lysosome)
   Genes: GALNS and CTSA and GLB1 and NEU1

73. HMR_7486, EC 3.1.6.4, 3.2.1.18, 3.2.1.23, 3.4.16.5
   2 H2O + keratan sulfate II (core 4-linked), degradation product 2 -> 2 galactose + keratan sulfate II (core 4-linked), degradation product 3  (lysosome)
   Genes: GALNS and CTSA and GLB1 and NEU1

74. HMR_7487, EC 3.1.6.14
   H2O + keratan sulfate II (core 4-linked), degradation product 3 -> H+ + keratan sulfate II (core 4-linked), degradation product 4 + sulfate  (lysosome)
   Genes: GNS

75. HMR_7489, EC 3.2.1.52
   2 H2O + keratan sulfate II (core 4-linked), degradation product 4 -> keratan sulfate II (core 2-linked), degradation product 5 + 2 N-acetylglucosamine  (lysosome)
   Genes: HEXD or HEXB or HEXA

76. HMR_7488, EC 3.2.1.52
   3 H2O + keratan sulfate II (core 4-linked), degradation product 3 -> H+ + keratan sulfate II (core 2-linked), degradation product 5 + 2 N-acetylglucosamine + sulfate  (lysosome)
   Genes: HEXD or HEXB or HEXA